Methylglyoxal degradation in Rippkaea orientalis PCC 8801

Class: Secondary metabolite metabolism. Proteins placed by automatic annotation (unreviewed entries).

Sub-pathway: (R)-lactate from methylglyoxal
Step 1 of 2: lactoylglutathione lyase (EC 4.4.1.5). Genes: PCC8801_3847 (B7K491)
  (R)-S-lactoylglutathione = methylglyoxal + glutathione [RHEA:19069]
